# One carbon pool by folate - Caulobacter mirabilis
KEGG pathway cmb00670
Organism: Caulobacter mirabilis (Prokaryotes > Bacteria > Alphaproteobacteria > Caulobacter)
The steps and any description are KEGG's general ones. This genome's genes are matched to them by orthology.
Class: Metabolism > Metabolism of cofactors and vitamins

C1-unit interconversion, prokaryotes (module M00140, partly present):
Step 1: Tetrahydrofolate <=> 5,10-Methylenetetrahydrofolate. 5,10-Methylenetetrahydrofolate + Glycine + H2O <=> Tetrahydrofolate + L-Serine (R00945, EC 2.1.2.1). Catalysed by glycine hydroxymethyltransferase: glyA (CSW64_10290).
Step 2: 5,10-Methylenetetrahydrofolate <=> 5,10-Methenyltetrahydrofolate. 5,10-Methylenetetrahydrofolate + NADP+ <=> 5,10-Methenyltetrahydrofolate + NADPH (R01220, EC 1.5.1.5). Catalysed by methylenetetrahydrofolate dehydrogenase (NADP+) / methenyltetrahydrofolate cyclohydrolase: CSW64_08155.
Step 3: 5,10-Methenyltetrahydrofolate <=> 10-Formyltetrahydrofolate. 5,10-Methenyltetrahydrofolate + H2O <=> 10-Formyltetrahydrofolate + H+ (R01655, EC 3.5.4.9). Catalysed by methylenetetrahydrofolate dehydrogenase (NADP+) / methenyltetrahydrofolate cyclohydrolase: CSW64_08155.
Step 4: 10-Formyltetrahydrofolate <=> Tetrahydrofolate. Reaction R00943. No gene is listed for this step.

Further reactions:
5-Methyltetrahydrofolate <=> Tetrahydrofolate. 5-Methyltetrahydrofolate + L-Homocysteine <=> Tetrahydrofolate + L-Methionine (R00946, EC 2.1.1.13). Catalysed by 5-methyltetrahydrofolate--homocysteine methyltransferase: CSW64_07070, CSW64_07085.
Tetrahydrofolate <=> 5,10-Methylenetetrahydrofolate. [Protein]-S8-aminomethyldihydrolipoyllysine + Tetrahydrofolate <=> Dihydrolipoylprotein + 5,10-Methylenetetrahydrofolate + Ammonia (R04125, EC 2.1.2.10). Catalysed by glycine cleavage system T protein (aminomethyltransferase): CSW64_02105.
5,10-Methylenetetrahydrofolate <=> Dihydrofolate. dUMP + 5,10-Methylenetetrahydrofolate <=> Dihydrofolate + dTMP (R02101, EC 2.1.1.45). Catalysed by thymidylate synthase: CSW64_07645, CSW64_08420.
Dihydrofolate <=> Tetrahydrofolate. Tetrahydrofolate + NAD+ <=> Dihydrofolate + NADH + H+ (R00936, EC 1.5.1.3). Catalysed by dihydrofolate reductase: CSW64_07640.
Dihydrofolate <=> Tetrahydrofolate. Tetrahydrofolate + NADP+ <=> Dihydrofolate + NADPH + H+ (R00939, EC 1.5.1.3). Catalysed by dihydrofolate reductase: CSW64_07640.
5,10-Methylenetetrahydrofolate => 5-Methyltetrahydrofolate. 5-Methyltetrahydrofolate + NAD+ <=> 5,10-Methylenetetrahydrofolate + NADH + H+ (R07168, EC 1.5.1.54). Catalysed by methylenetetrahydrofolate reductase (NADH): metF (CSW64_07060).
5,10-Methenyltetrahydrofolate => Folinic acid. Folinic acid <=> 5,10-Methenyltetrahydrofolate + H2O (R02300, EC 2.1.2.10). Catalysed by glycine cleavage system T protein (aminomethyltransferase): CSW64_02105.
Folinic acid => 5,10-Methenyltetrahydrofolate. ATP + Folinic acid + H+ <=> ADP + Orthophosphate + 5,10-Methenyltetrahydrofolate (R02301, EC 6.3.3.2). Catalysed by 5-formyltetrahydrofolate cyclo-ligase: CSW64_02835.
5,10-Methenyltetrahydrofolate => Tetrahydrofolate. 5'-Phosphoribosylglycinamide + 5,10-Methenyltetrahydrofolate + H2O <=> 5'-Phosphoribosyl-N-formylglycinamide + Tetrahydrofolate (R04326, EC 2.1.2.2). Catalysed by phosphoribosylglycinamide formyltransferase 1: CSW64_12775.
10-Formyltetrahydrofolate => Tetrahydrofolate. 10-Formyltetrahydrofolate + H2O <=> Formate + Tetrahydrofolate (R00944, EC 3.5.1.10). Catalysed by formyltetrahydrofolate deformylase: purU (CSW64_21620).
10-Formyltetrahydrofolate => Tetrahydrofolate. L-Methionyl-tRNA + 10-Formyltetrahydrofolate <=> Tetrahydrofolate + N-Formylmethionyl-tRNA (R03940, EC 2.1.2.9). Catalysed by methionyl-tRNA formyltransferase: CSW64_19265.
10-Formyltetrahydrofolate <=> Tetrahydrofolate. 10-Formyltetrahydrofolate + 5'-Phosphoribosylglycinamide <=> Tetrahydrofolate + 5'-Phosphoribosyl-N-formylglycinamide (R04325, EC 2.1.2.2). Catalysed by phosphoribosylglycinamide formyltransferase 1: CSW64_12775.
10-Formyltetrahydrofolate <=> Tetrahydrofolate. 10-Formyltetrahydrofolate + 1-(5'-Phosphoribosyl)-5-amino-4-imidazolecarboxamide <=> Tetrahydrofolate + 1-(5'-Phosphoribosyl)-5-formamido-4-imidazolecarboxamide (R04560, EC 2.1.2.3). Catalysed by phosphoribosylaminoimidazolecarboxamide formyltransferase / IMP cyclohydrolase: purH (CSW64_20965).
Folate => Tetrahydrofolate. Tetrahydrofolate + 2 NAD+ <=> Folate + 2 NADH + 2 H+ (R00937, EC 1.5.1.3). Catalysed by dihydrofolate reductase: CSW64_07640.
Folate => Tetrahydrofolate. Tetrahydrofolate + 2 NADP+ <=> Folate + 2 NADPH + 2 H+ (R00940, EC 1.5.1.3). Catalysed by dihydrofolate reductase: CSW64_07640.
Folate <=> Dihydrofolate. Dihydrofolate + NAD+ <=> Folate + NADH + H+ (R02235, EC 1.5.1.3). Catalysed by dihydrofolate reductase: CSW64_07640.
Folate <=> Dihydrofolate. Dihydrofolate + NADP+ <=> Folate + NADPH + H+ (R02236, EC 1.5.1.3). Catalysed by dihydrofolate reductase: CSW64_07640.

Modules complete in this genome:
Methionine degradation (M00035)
Cysteine biosynthesis, homocysteine + serine => cysteine (M00338)
Glycine cleavage system (M00621)
